Glyoxylate cycle in Actinomycetospora succinea

Class: Carbohydrate metabolism. Proteins placed by automatic annotation (unreviewed entries).

Sub-pathway: (S)-malate from isocitrate
Step 2 of 2: malate synthase (EC 2.3.3.9). Genes: glcB (EV188_101779, A0A4R6VSD2)
  glyoxylate + acetyl-CoA + H2O = (S)-malate + CoA + H(+) [RHEA:18181]
